Bacteriochlorophyll biosynthesis in Rhodospira trueperi

Class: Porphyrin-containing compound metabolism. Proteins placed by automatic annotation (unreviewed entries).

Member: magnesium chelatase (EC 6.6.1.1). Genes: SAMN05421720_10466 (A0A1G7AS24), SAMN05421720_10467 (A0A1G7ASF2)
  protoporphyrin IX + Mg(2+) + ATP + H2O = Mg-protoporphyrin IX + ADP + phosphate + 3 H(+) [RHEA:13961]
Other members. Genes: SAMN05421720_10360 (A0A1G6ZVP5), SAMN05421720_10361 (A0A1G6ZWN9)
